Organism: Lentibacillus amyloliquefaciens. Proteins placed by automatic annotation (unreviewed entries).

Sub-pathway: AMP from ADP
Step 1 of 1: adenylate kinase (EC 2.7.4.3). Genes: adk (AOX59_12745, A0A0U4FL33)
  AMP + ATP = 2 ADP [RHEA:12973]

Sub-pathway: AMP from adenine
Step 1 of 1: adenine phosphoribosyltransferase (EC 2.4.2.7). Genes: apt (AOX59_05905, A0A0U4F5V6)
  AMP + diphosphate = 5-phospho-alpha-D-ribose 1-diphosphate + adenine [RHEA:16609]

Pathway: AMP biosynthesis via salvage pathway (purine metabolism) in Lentibacillus amyloliquefaciens.
